Organism: Cardamine hirsuta
Source: MapMan bin assignment (PLAZA 5.0)

Genes assigned to this bin (4):
CARHR152700, CARHR270390, CARHR187460, CARHR146100

MapMan bin: Protein biosynthesis > ribosome biogenesis > small ribosomal subunit (SSU) > SSU proteome > component RPS29
Identifier: 17.1.3.1.31
Parent bin: Protein biosynthesis > ribosome biogenesis > small ribosomal subunit (SSU) > SSU proteome
